Organism: Brassica oleracea
Source: MapMan bin assignment (PLAZA 5.0)

Genes assigned to this bin (3):
- BolC1t05164H
- BolC5t34171H
- BolC3t16869H

MapMan bin: Nutrient uptake > metal homeostasis > iron > chelation-based strategy uptake > iron-mobilizing coumarin biosynthesis > scopoletin 8-hydroxylase
Identifier: 25.4.2.2.3.2
Parent bin: Nutrient uptake > metal homeostasis > iron > chelation-based strategy uptake > iron-mobilizing coumarin biosynthesis
